One subsystem of EMBL GEMs Neptunomonas antarctica S3 22, a genome-scale metabolic model of Neptunomonas antarctica S3 22: 44 reactions and 63 genes.
The model file names no subsystems; reactions are grouped by the subsystem or pathway that their identifiers have in BiGG, VMH, KEGG or MetaCyc, so a group may be only a fragment of its pathway.

- H+ [extracellular space] + 2-Phosphoglycolate [extracellular space] ⇌ 2-Phosphoglycolate [cytosol] + H+ [cytosol]. 2 Phosphoglycolate transport inout via proton symport, no gene assigned.
- Cadmium [cytosol] + H+ [extracellular space] + Potassium [extracellular space] → H+ [cytosol] + Potassium [cytosol] + Cadmium [extracellular space]. Cadminum transport out via antiport, encoded by WP_054343515.1.
- Citrate [extracellular space] + H+ [extracellular space] + Nickel [extracellular space] → Citrate [cytosol] + H+ [cytosol] + Nickel [cytosol]. Citrate transport in via Ni complex, no gene assigned.
- Co2+ [cytosol] ⇌ Co2+ [extracellular space]. Cobalt (Co+2) transport via diffusion (extracellular to cytoplasm), encoded by WP_054340585.1.
- ATP [cytosol] + Cu2+ [cytosol] + H2O [cytosol] → ADP [cytosol] + H+ [cytosol] + Phosphate [cytosol] + Cu2+ [extracellular space]. Copper export via ATPase (EC 3.6.3.4), encoded by WP_054339626.1.
- ATP [cytosol] + H2O [cytosol] + L-Cystathionine [extracellular space] → ADP [cytosol] + L-Cystathionine [cytosol] + H+ [cytosol] + Phosphate [cytosol]. L cystine transport via ABC system, no gene assigned.
- D-Alanine [extracellular space] + H+ [extracellular space] ⇌ D-Alanine [cytosol] + H+ [cytosol]. D-alanine transport via proton symport, encoded by WP_054340863.1 or WP_054343486.1.
- H+ [extracellular space] + D-Serine [extracellular space] ⇌ H+ [cytosol] + D-Serine [cytosol]. D-serine transport via proton symport, encoded by WP_054343486.1.
- ATP [cytosol] + H2O [cytosol] + Fe2+ [extracellular space] → ADP [cytosol] + Fe2+ [cytosol] + H+ [cytosol] + Phosphate [cytosol]. Iron (II) transport via ABC system, encoded by WP_054341871.1 or (WP_054341576.1 and WP_054342777.1).
- ATP [cytosol] + H2O [cytosol] + Fe3+ [extracellular space] → ADP [cytosol] + Fe3+ [cytosol] + H+ [cytosol] + Phosphate [cytosol]. Iron (III) transport via ABC system (EC 3.6.3.30), encoded by WP_054341576.1 and WP_054342777.1.
- ATP [cytosol] + H2O [cytosol] + 2 Citrate [extracellular space] + Fe3+ [extracellular space] → ADP [cytosol] + 2 Citrate [cytosol] + Fe3+ [cytosol] + H+ [cytosol] + Phosphate [cytosol]. Iron  III  dicitrate transport via ABC system, encoded by WP_054340088.1.
- Formate [extracellular space] + H+ [extracellular space] → Formate [cytosol] + H+ [cytosol]. Formate transport in via proton symport, encoded by WP_054343410.1.
- Phosphoenolpyruvate [cytosol] + D-Fructose [extracellular space] → D-Fructose 1-phosphate [cytosol] + Pyruvate [cytosol]. D-fructose transport via PEP:Pyr PTS, encoded by WP_054343584.1 or (WP_054340499.1 and WP_054343582.1 and WP_054343584.1).
- Fumarate [extracellular space] + H+ [extracellular space] ⇌ Fumarate [cytosol] + H+ [cytosol]. Fumarate reversible transport via symport, encoded by WP_054342158.1.
- 2 Phosphate [cytosol] + D-Glucose 1-phosphate [extracellular space] → D-Glucose 1-phosphate [cytosol] + 2 Phosphate [extracellular space]. Glucose 1 phosphate transport via phosphate antiport, no gene assigned.
- Phosphoenolpyruvate [cytosol] + Galactitol [extracellular space] → Galactitol 1-phosphate [cytosol] + Pyruvate [cytosol]. Galactitol transport via PEP:Pyr PTS, no gene assigned.
- ATP [cytosol] + H2O [cytosol] + L-Glutamate [extracellular space] → ADP [cytosol] + L-Glutamate [cytosol] + H+ [cytosol] + Phosphate [cytosol]. L-glutamate transport via ABC system (EC 3.6.3.21), encoded by WP_054341678.1 and WP_054343624.1.
- ATP [cytosol] + H2O [cytosol] + Glycine [periplasm] → ADP [cytosol] + Glycine [cytosol] + H+ [cytosol] + Phosphate [cytosol]. Glycine transport via ABC system, encoded by WP_054340274.1 and WP_054340275.1 and WP_054340276.1 and WP_054340277.1.
- Glycine betaine [extracellular space] + H+ [extracellular space] ⇌ Glycine betaine [cytosol] + H+ [cytosol]. Glycine betaine transport via proton symport, reversible, encoded by WP_054339644.1 or WP_054339999.1 or WP_054340609.1 or WP_054341204.1.
- ATP [cytosol] + H2O [cytosol] + Glycerol 3-phosphate [extracellular space] → ADP [cytosol] + Glycerol 3-phosphate [cytosol] + H+ [cytosol] + Phosphate [cytosol]. Sn-Glycerol 3-phosphate transport via ABC system (EC 3.6.3.20), encoded by WP_054342186.1 and WP_054342188.1 and WP_082400263.1.
- H+ [periplasm] + Hexadecanoate (n-C16:0) [periplasm] → H+ [cytosol] + Hexadecanoate (n-C16:0) [cytosol]. Hexadecanoate transport via proton symport, encoded by WP_054343173.1.
- Potassium [extracellular space] → Potassium [cytosol]. Potassium transport via uniport (facilitated diffusion), encoded by WP_054343342.1.
- L-Lysine [cytosol] + H+ [extracellular space] → H+ [cytosol] + L-Lysine [extracellular space]. L lysine transport out via proton antiport reversible, encoded by WP_054340663.1.
- H+ [extracellular space] + L-Malate [extracellular space] ⇌ H+ [cytosol] + L-Malate [cytosol]. L malate reversible transport via proton symport, encoded by WP_054342158.1.
- Magnesium [extracellular space] → Magnesium [cytosol]. Magnesium transport in/out via permease (no H+), encoded by WP_054340585.1 or WP_054343628.1.
- 4 H+ [cytosol] + Sodium [cytosol] + NADH [cytosol] + Ubiquinone-8 [cytosol] → NAD+ [cytosol] + Ubiquinol-8 [cytosol] + 3 H+ [periplasm] + Sodium [periplasm]. NADH: quinone oxidoreductas, NQR-type, encoded by WP_054341284.1 and WP_054341285.1 and WP_054341286.1 and WP_054341287.1 and WP_054341288.1 and WP_054341289.1.
- H+ [periplasm] + Ammonium [periplasm] → H+ [cytosol] + Ammonium [cytosol]. Ammonia ireversible transport (periplasm), encoded by WP_054342159.1 or WP_054343246.1.
- H+ [periplasm] + Octadecanoate (n-C18:0) [periplasm] → H+ [cytosol] + Octadecanoate (n-C18:0) [cytosol]. Octadecanoate transport via proton symport, encoded by WP_082400016.1.
- H+ [periplasm] + Octadecenoate (n-C18:1) [periplasm] → H+ [cytosol] + Octadecenoate (n-C18:1) [cytosol]. Octadecenoate transport via proton symport, encoded by WP_082400016.1.
- H+ [extracellular space] + Phenylacetic acid [extracellular space] ⇌ H+ [cytosol] + Phenylacetic acid [cytosol]. PACt2r, no gene assigned.
- 3 Sodium [extracellular space] + Phosphate [extracellular space] → 3 Sodium [cytosol] + Phosphate [cytosol]. Phosphate transport in/out via three Na+ symporter, encoded by WP_054343204.1.
- ATP [cytosol] + H2O [cytosol] + Putrescine [extracellular space] → ADP [cytosol] + H+ [cytosol] + Phosphate [cytosol] + Putrescine [cytosol]. Putrescine transport via ABC system (EC 3.6.3.31), encoded by WP_054343001.1 and WP_054343002.1 and WP_054343007.1 and WP_082400362.1.
- 3 H+ [cytosol] + NAD+ [cytosol] + Ferredoxin (reduced form 4:2) [cytosol] → NADH [cytosol] + 2 H+ [extracellular space] + Ferredoxin (oxidized form 4:2) [cytosol]. Ferredoxin:NAD oxidoreductase ( 2 protons traslocation), encoded by WP_054339896.1 and WP_054339897.1 and WP_054339898.1 and WP_054339899.1 and WP_054339900.1 and WP_054339980.1.
- H+ [extracellular space] + Sulfate [extracellular space] → H+ [cytosol] + Sulfate [cytosol]. Sulfate transport in via proton symport, encoded by WP_054340273.1 or WP_054341651.1.
- Sulfur [extracellular space] ⇌ Sulfur [cytosol]. Sulfur diffusion, spontaneous (no gene).
- ATP [cytosol] + H2O [cytosol] + Sulfate [extracellular space] → ADP [cytosol] + H+ [cytosol] + Phosphate [cytosol] + Sulfate [cytosol]. Sulfate transport via ABC system (EC 3.6.3.25), encoded by WP_054341651.1.
- ATP [cytosol] + H2O [cytosol] + Thiamin [extracellular space] → ADP [cytosol] + H+ [cytosol] + Phosphate [cytosol] + Thiamin [cytosol]. Thiamine transport via ABC system, encoded by WP_054341952.1 and WP_054341953.1 and WP_076496116.1.
- ATP [cytosol] + H2O [cytosol] + Thiosulfate [extracellular space] → ADP [cytosol] + H+ [cytosol] + Phosphate [cytosol] + Thiosulfate [cytosol]. Thiosulfate transport via ABC system (EC 3.6.3.25), encoded by WP_054341651.1.
- H+ [extracellular space] + Uracil [extracellular space] → H+ [cytosol] + Uracil [cytosol]. Uracil transport in via proton symport, encoded by WP_054340795.1.
- H+ [extracellular space] + Xanthine [extracellular space] → H+ [cytosol] + Xanthine [cytosol]. Xanthine transport in via proton symport, encoded by WP_054339709.1.
- ATP [cytosol] + H2O [cytosol] + D-Xylose [extracellular space] → ADP [cytosol] + H+ [cytosol] + Phosphate [cytosol] + D-Xylose [cytosol]. D-xylose transport via ABC system, encoded by WP_054341755.1 and WP_054341756.1 and WP_054342189.1.
- Zinc [cytosol] + H+ [extracellular space] + Potassium [extracellular space] → H+ [cytosol] + Potassium [cytosol] + Zinc [extracellular space]. Zinc transport out via antiport, encoded by WP_054343515.1.
- H+ [extracellular space] + Nitrite [extracellular space] ⇌ H+ [cytosol] + Nitrite [cytosol]. Nitrite transport in via proton symport, reversible, encoded by WP_054340700.1.
- Nitrite [cytosol] + Nitrate [extracellular space] → Nitrate [cytosol] + Nitrite [extracellular space]. Nitrate transport in via nitrite antiport, encoded by WP_054340538.1 or WP_054340700.1.

Subsystem: Transport